Clusters of the STRING functional association network
Organism: Tsukamurella tyrosinosolvens
Each line gives the genes, then the name.

purA, purT, purN, purH, glyA, thyA, SEC38477.1, SEC85708.1, gcvP, gcvH, gcvT, purE, purK, folD, guaA, SED29459.1, guaB, purM, purF, purL, purQ, purS, purC, SED39595.1, purD, purU -> Purine biosynthesis, and Glycine catabolic process
purA, purN, purH, SEC85708.1, purE, purK, guaA, SED29459.1, guaB, purM, purF, purL, purQ, purS, purC, SED39595.1, purD -> Purine biosynthesis
purN, purH, purE, purK, purM, purF, purL, purQ, purS, purD -> De novo IMP biosynthetic process
purN, purH, purM, purF, purD -> De novo IMP biosynthetic process
purA, SEC85708.1, guaA, SED29459.1, guaB -> IMP dehydrogenase/GMP reductase, and NAD synthase
purT, glyA, gcvP, gcvH, gcvT, folD, purU -> Glycine catabolic process, and One-carbon metabolism
SEB75753.1, pyrE, pyrD, pyrF, carB, carA, SED01618.1, pyrC, pyrB, pyrR -> De novo UMP biosynthetic process
carB, carA, pyrC, pyrB, pyrR -> Pyrimidine biosynthesis
mscL, SEC37227.1, ribH, ribH-2, ribBA, SED00038.1, SED00105.1, SED00280.1, fmt, def, SED00431.1, metK -> Mixed, incl. Riboflavin metabolism, and NusB family
ribH, ribH-2, ribBA, SED00038.1, SED00105.1 -> Riboflavin biosynthesis
SEB31808.1, SEB64976.1, GltD, glsA, proC, SEC18641.1, SEC22101.1, SEC22704.1, proB, SEC98701.1, SED00474.1, pepA, SED07208.1, SED07400.1, SED07436.1, SED07469.1, SED07503.1, proA, SED15928.1, SED43726.1 -> Nitrogen metabolism, and Proline metabolic process
SEB31808.1, SEB64976.1, GltD, glsA, proC, SEC18641.1, SEC22101.1, proB, SED00474.1, SED07208.1, proA, SED15928.1 -> Nitrogen metabolism, and Proline metabolic process
SEB64976.1, GltD, SEC18641.1, SED00474.1, SED07208.1 -> Glutamate biosynthetic process, and GXGXG motif
SEB32008.1, SEB68494.1, SEB68535.1, SEB68564.1, SEB68592.1, SEB68628.1, SEB76664.1, gpmA, SEB90075.1, SEB90113.1, SEB90152.1, SEB90348.1, SEB93123.1, pgi, prs, eno, SEC05691.1, SEC08888.1, SEC16284.1, SEC22829.1, rbsK, SEC28610.1, zwf, SEC42981.1, SEC55015.1, SEC94890.1, SEC97483.1, tal, zwf-2, SEC97676.1, pgl, tpiA, pgk, SEC98415.1, SED00159.1, SED05410.1, SED09234.1, pfkA, SED20250.1, eno-2, SED26437.1, SED26468.1, SED26503.1, pfkA-2, deoC -> Pentose phosphate pathway, and Glycolysis / Gluconeogenesis
SEB32008.1, SEB76664.1, gpmA, pgi, prs, eno, SEC05691.1, SEC16284.1, SEC22829.1, rbsK, SEC28610.1, zwf, SEC55015.1, SEC94890.1, SEC97483.1, tal, zwf-2, SEC97676.1, pgl, tpiA, pgk, SEC98415.1, SED00159.1, SED09234.1, pfkA, SED20250.1, eno-2, SED26437.1, SED26468.1, SED26503.1, pfkA-2, deoC -> Pentose phosphate pathway, and Glycolysis
SEB76664.1, pgi, prs, eno, SEC05691.1, SEC22829.1, rbsK, zwf, SEC94890.1, SEC97483.1, tal, tpiA, pgk, SEC98415.1, SED00159.1, SED09234.1, pfkA, SED20250.1, eno-2, SED26437.1, SED26468.1, SED26503.1, pfkA-2, deoC -> Pentose phosphate pathway, and Glycolysis
SEB76664.1, eno, SEC05691.1, SEC94890.1, SEC97483.1, tal, tpiA, pgk, SEC98415.1, SED09234.1, pfkA, eno-2, SED26437.1, SED26468.1, SED26503.1, pfkA-2 -> Glycolysis, and Glyceraldehyde 3-phosphate dehydrogenase, active site
eno, SEC94890.1, eno-2, SED26437.1, SED26468.1, SED26503.1 -> Glycolysis
SEB76664.1, SEC05691.1, SEC97483.1, tal, pfkA-2 -> Pentose phosphate pathway
prs, SEC22829.1, rbsK, SED00159.1, deoC -> Pentose metabolic process, and Nucleotide biosynthesis
SEB32008.1, SEC28610.1, SEC55015.1, zwf-2, SEC97676.1, pgl -> Pentose-phosphate shunt, and Shikimate kinase/gluconokinase
SEB68494.1, SEB68535.1, SEB68564.1, SEB68592.1, SEB68628.1, SEB90075.1, SEB90113.1, SEB90152.1, SEB90348.1, SEB93123.1, SEC08888.1, SEC42981.1, SED05410.1 -> Phosphotransferase system (PTS), and ROK family
SEB68494.1, SEB68535.1, SEB68564.1, SEB68592.1, SEB68628.1, SEB90152.1, SEB90348.1 -> Phosphotransferase system (PTS)
SEB65248.1, SEB68117.1, pckG, SEB93158.1, SEB94646.1, sucC, sucD, SEC05472.1, fumC, Kgd, mqo, mqo-2, SEC36899.1, SEC36942.1, SEC40599.1, SEC40638.1, SEC52643.1, SEC61003.1, glcB, ppc, SED00595.1, SED00649.1, SED00700.1, SED06866.1, SED06899.1, lipB, lipA, SED08365.1, SED08484.1, SED23185.1, SED26825.1, SED26858.1, SED27548.1, SED27578.1, SED27606.1, SED27654.1, SED28512.1, SED34426.1, SED41361.1, SED41558.1, GabD2, SED55394.1 -> Citrate cycle (TCA cycle), and Pyridine nucleotide-disulphide oxidoreductase, dimerisation domain
SEB65248.1, pckG, SEB93158.1, SEB94646.1, sucC, sucD, SEC05472.1, fumC, Kgd, mqo, mqo-2, SEC36899.1, SEC36942.1, SEC52643.1, SEC61003.1, ppc, SED00595.1, SED00649.1, SED00700.1, SED06866.1, SED06899.1, lipB, lipA, SED08365.1, SED08484.1, SED23185.1, SED26825.1, SED26858.1, SED27548.1, SED27578.1, SED27606.1, SED27654.1, SED28512.1, SED41558.1, GabD2, SED55394.1 -> Citrate cycle (TCA cycle), and Pyridine nucleotide-disulphide oxidoreductase, dimerisation domain
SEB65248.1, pckG, SEB93158.1, SEB94646.1, sucC, sucD, SEC05472.1, fumC, mqo, mqo-2, SEC36899.1, SEC36942.1, SEC52643.1, SEC61003.1, ppc, SED23185.1, SED27548.1, SED27578.1, SED27606.1, SED27654.1, SED28512.1, GabD2 -> Citrate cycle (TCA cycle), and Tyrosine metabolism
pckG, SEB93158.1, SEB94646.1, fumC, mqo, mqo-2, SEC36899.1, SEC36942.1, SEC52643.1, ppc, SED28512.1 -> Citrate cycle (TCA cycle)
SEB93158.1, SEB94646.1, fumC, mqo, mqo-2 -> Malate:quinone-oxidoreductase, and Fumarase C C-terminus
SEC05472.1, SED27548.1, SED27578.1, SED27606.1, SED27654.1 -> Succinate dehydrogenase/Fumarate reductase transmembrane subunit, and 3 iron, 4 sulfur cluster binding
Kgd, SED00595.1, SED00649.1, SED00700.1, SED06866.1, SED06899.1, lipB, lipA, SED08365.1, SED08484.1, SED41558.1, SED55394.1 -> Mixed, incl. Oxidoreductase activity, acting on the aldehyde or oxo group of donors, disulfide as acceptor, and Pyridine nucleotide-disulphide oxidoreductase, dimerisation domain
Kgd, SED00595.1, SED00649.1, SED00700.1, SED06866.1, SED08484.1, SED41558.1 -> Oxidoreductase activity, acting on the aldehyde or oxo group of donors, disulfide as acceptor, and Lipoyl
SEB68117.1, SEC40599.1, SEC40638.1, glcB, SED34426.1, SED41361.1 -> Mixed, incl. Glyoxylate cycle, and Penicillin and cephalosporin biosynthesis
SEB30091.1, nagB, SEB90038.1, SEB90268.1, murQ, SEB90384.1, glmU, SEC51429.1, SEC51467.1, SED00762.1, SED00819.1, glmM -> Mixed, incl. Amino sugar metabolic process, and SIS domain
SEB30091.1, nagB, SEB90038.1, glmU, SEC51429.1, glmM -> Amino sugar metabolic process, and SIS domain
SEB68665.1, SEB68701.1, SEB68731.1, SEB68766.1, SEB68799.1, AspA, SEB78904.1, ftsH, folE, SEB79102.1, SEB79176.1, SEB79246.1, SEB79305.1, SEB79424.1, panC, panD, coaX, coaA, SEC10971.1, cobB, SEC25218.1, coaD, SEC49597.1, SEC49637.1, SEC49675.1, SEC49722.1, SED01119.1, SED03462.1, SED06256.1, nadE, panB, nadD, SED21977.1 -> Mixed, incl. Nicotinate and nicotinamide metabolism, and Pantothenate and CoA biosynthesis
SEB78904.1, ftsH, folE, SEB79102.1, SEB79176.1, SEB79246.1, SEB79305.1, SEB79424.1, panC, panD, coaX, coaA, SEC10971.1, SEC25218.1, coaD, SED01119.1, panB -> Mixed, incl. Pantothenate and CoA biosynthesis, and Folate biosynthesis
folE, SEB79102.1, SEB79176.1, SEB79246.1, SEC10971.1, SEC25218.1 -> Folate biosynthesis, and GTP cyclohydrolase activity
SEB79424.1, panC, panD, coaX, coaA, coaD, SED01119.1, panB -> Pantothenate metabolic process, and Coenzyme A biosynthesis
SEB68665.1, SEB68701.1, SEB68731.1, SEB68766.1, SEB68799.1, AspA, cobB, SEC49597.1, SEC49637.1, SEC49675.1, SEC49722.1, SED03462.1, SED06256.1, nadE, nadD, SED21977.1 -> Mixed, incl. Nicotinamide nucleotide metabolic process, and Asparagine metabolic process
SEB68766.1, SEB68799.1, cobB, nadE, nadD, SED21977.1 -> Nicotinate and nicotinamide metabolism
